Pseudoalteromonas sp. R3
========================

Carbohydrate-active enzymes of this genome, by CAZy family (locus or protein name [GenBank protein]).
Taxonomy ID: 1709477
Lineage: cellular organisms; Bacteria; Pseudomonadati; Pseudomonadota; Gammaproteobacteria; Alteromonadales; Pseudoalteromonadaceae; Pseudoalteromonas; unclassified Pseudoalteromonas
Glycoside Hydrolases (GH) in 43 proteins; GlycosylTransferases (GT) in 28 proteins; Polysaccharide Lyases (PL) in 1 proteins; Carbohydrate Esterases (CE) in 3 proteins; Auxiliary Activitys (AA) in 1 proteins; Carbohydrate-Binding Modules (CBM) in 26 proteins

GH3 (3): ELR70_07235 [AZZ96956.1]; ELR70_01250 [AZZ95861.1]; ELR70_03870 [AZZ96337.1]
GH13 (4): ELR70_04260 [AZZ96405.1]; ELR70_13950 [AZZ98116.1]; ELR70_14000 [AZZ98123.1]; ELR70_13965 [QAA00067.1]
GH15 (1): ELR70_13975 [AZZ98119.1]
GH16 (1): ELR70_01235 [AZZ95859.1]
GH18 (1): ELR70_15180 [AZZ98340.1]
GH18+CBM5 (1): ELR70_01940 [AZZ95990.1]
GH20 (2): ELR70_22550 [QAA00140.1]; ELR70_20740 [AZZ99291.1]
GH23 (3): ELR70_12025 [AZZ97780.1]; ELR70_08395 (MltF) [AZZ97163.1]; ELR70_04960 [AZZ99990.1]
GH23+CBM50+CBM50 (2): ELR70_24355 [AZZ99925.1]; ELR70_07410 [QAA00017.1]
GH23+CBM50+CBM50+CBM50 (1): ELR70_19865 [AZZ99153.1]
GH24 (3): ELR70_17665 [AZZ98765.1]; ELR70_14840 [AZZ98282.1]; ELR70_19625 [AZZ99115.1]
GH25 (1): ELR70_04110 [AZZ96378.1]
GH73 (1): ELR70_18975 (FlgJ) [AZZ99003.1]
GH77 (1): ELR70_01590 (MalQ) [AZZ95924.1]
GH92 (2): ELR70_15765 [AZZ98441.1]; ELR70_02010 [AZZ96002.1]
GH97 (1): ELR70_05975 [AZZ96746.1]
GH103 (1): ELR70_01855 [AZZ95974.1]
GH109 (1): ELR70_21190 [AZZ99370.1]
GH171 (1): ELR70_20280 [AZZ99218.1]
GHnc (5): ELR70_11265 [AZZ97647.1]; ELR70_10990 [AZZ97597.1]; ELR70_16370 [QAA00082.1]; ELR70_10610 [QAA00040.1]; ELR70_12090 (MltG) [AZZ97793.1]
GT1 (2): ELR70_05820 [AZZ96716.1]; ELR70_24560 (fragment) [AZZ99964.1]
GT2 (4): ELR70_02845 [AZZ96157.1]; ELR70_02825 (fragment) [AZZ96153.1]; ELR70_20975 [AZZ99331.1]; ELR70_20930 [AZZ99324.1]
GT4 (1): ELR70_22355 [AZZ99565.1]
GT9 (2): ELR70_07205 [AZZ96952.1]; ELR70_08460 [AZZ97173.1]
GT19 (1): ELR70_18385 [AZZ98895.1]
GT25 (1): ELR70_07200 [QAA00014.1]
GT26 (2): ELR70_20945 [AZZ99326.1]; ELR70_22460 [AZZ99584.1]
GT28 (2): ELR70_02815 (fragment) [AZZ96151.1]; ELR70_22605 (MurG) [AZZ99611.1]
GT35 (1): ELR70_01605 [AZZ95926.1]
GT51 (3): ELR70_05880 [AZZ96728.1]; ELR70_08635 (MrcB) [AZZ97204.1]; ELR70_20390 (PbpC) [QAA00116.1]
GT56 (1): ELR70_22490 (fragment) [AZZ99590.1]
GT60 (1): ELR70_07050 [AZZ96925.1]
GT113 (1): ELR70_03475 [AZZ96271.1]
GT119 (2): ELR70_22610 (FtsW) [AZZ99612.1]; ELR70_10615 (RodA) [AZZ97535.1]
GTnc (4): ELR70_07045 [AZZ96924.1]; ELR70_00615 [AZZ95748.1]; ELR70_18780 [AZZ98968.1]; ELR70_22375 [AZZ99569.1]
PL12 (1): ELR70_22360 [AZZ99566.1]
CE9 (1): ELR70_13120 (NagA) [AZZ97971.1]
CE11 (1): ELR70_22575 [AZZ99605.1]
CEnc (1): ELR70_00700 [AZZ95764.1]
AA10+CBM5+CBM5 (1): ELR70_13715 [AZZ98075.1]
CBM2+CBM2 (1): ELR70_03025 [AZZ96188.1]
CBM5 (4): ELR70_01480 [AZZ95906.1]; ELR70_03130 [AZZ96208.1]; ELR70_07245 [AZZ96958.1]; ELR70_24280 [AZZ99910.1]
CBM5+CBM5 (2): ELR70_13725 [AZZ98076.1]; ELR70_03495 [AZZ96274.1]
CBM5+CBM73+GH18 (1): ELR70_11485 [QAA00049.1]
CBM5+GH18 (1): ELR70_13445 [AZZ98026.1]
CBM5+GH18+CBM5 (2): ELR70_01930 [AZZ95989.1]; ELR70_13710 [AZZ98074.1]
CBM5+GH19 (1): ELR70_04070 [AZZ96370.1]
CBM5+GH5 (1): ELR70_03455 [AZZ96267.1]
CBM6 (1): ELR70_20470 [AZZ99244.1]
CBM13 (1): ELR70_10100 [AZZ97439.1]
CBM32 (1): ELR70_03620 [AZZ96293.1]
CBM48+GH13 (1): ELR70_01595 (GlgB) [AZZ95925.1]
CBM50 (3): ELR70_05010 [AZZ96582.1]; ELR70_21640 [AZZ99452.1]; ELR70_21350 [AZZ99399.1]